Anaplerotic Reactions in Vibrio anguillarum 775
Subsystem of EMBL GEMs Vibrio anguillarum 775, a genome-scale metabolic model of Vibrio anguillarum 775. It holds 7 reactions and 11 genes.
The model file names no subsystems; reactions are grouped by the subsystem or pathway that their identifiers have in BiGG, VMH, KEGG or MetaCyc, so a group may be only a fragment of its pathway.

- Isocitrate → Glyoxylate + Succinate in the cytosol. Isocitrate lyase (EC 4.1.3.1), encoded by aceA.
- Acetyl-CoA + Glyoxylate + H2O → Coenzyme A + H+ + L-Malate in the cytosol. Malate synthase (EC 2.3.3.9), encoded by WP_013857511.1 or WP_013868075.1.
- L-Malate + Nicotinamide adenine dinucleotide → CO2 + Nicotinamide adenine dinucleotide - reduced + Pyruvate in the cytosol. Malic enzyme (NAD) (EC 1.1.1.39), encoded by DD616_RS12615 or DD616_RS06090.
- H2O + Diphosphate → H+ + 2 Phosphate in the cytosol. Inorganic diphosphatase (EC 3.6.1.1), encoded by ppa or WP_010320151.1 or WP_010320454.1 or WP_013857519.1.
- H2O + Inorganic triphosphate → H+ + Phosphate + Diphosphate in the cytosol. Inorganic triphosphatase (EC 3.6.1.25), encoded by WP_010320454.1 or WP_013857519.1.
- CO2 + H2O + Phosphoenolpyruvate → H+ + Oxaloacetate + Phosphate in the cytosol. Phosphoenolpyruvate carboxylase (EC 4.1.1.31), encoded by ppc.
- ATP + Oxaloacetate → ADP + CO2 + Phosphoenolpyruvate in the cytosol. Phosphoenolpyruvate carboxykinase (EC 4.1.1.49), encoded by pckA.